L-homocysteine biosynthesis in Syntrophotalea acetylenivorans

Class: Amino-acid biosynthesis. Proteins placed by automatic annotation (unreviewed entries).

Sub-pathway: L-homocysteine from S-adenosyl-L-homocysteine
Step 1 of 1: adenosylhomocysteinase (EC 3.13.2.1). Genes: ahcY (A7E78_01320, A0A1L3GL07)
  S-adenosyl-L-homocysteine + H2O = L-homocysteine + adenosine [RHEA:21708]
